EMBL GEMs Pseudopedobacter saltans DSM 12145: Arginine and proline metabolism
Organism: Pseudopedobacter saltans DSM 12145
20 reactions and 16 genes.
The model file names no subsystems; reactions are grouped by the subsystem or pathway that their identifiers have in BiGG, VMH, KEGG or MetaCyc, so a group may be only a fragment of its pathway.

reaction | equation | compartment | EC | gene rule | PMID
4-aminobutyrate transaminase | 4-Aminobutanoate + 2-Oxoglutarate → L-Glutamate + Succinic semialdehyde | cytosol | 2.6.1.19 | WP_013631313.1 or WP_013634211.1 | -
N-acetylglutamate synthase | Acetyl-CoA + L-Glutamate → N-Acetyl-L-glutamate + CoA + H+ | cytosol | 2.3.1.1 | - | -
Acetylglutamate kinase | N-Acetyl-L-glutamate + ATP → N-Acetyl-L-glutamyl 5-phosphate + ADP | cytosol | 2.7.2.8 | WP_013634213.1 | -
N-acetyl-g-glutamyl-phosphate reductase | N-Acetyl-L-glutamate 5-semialdehyde + NADP+ + Phosphate ⇌ N-Acetyl-L-glutamyl 5-phosphate + H+ + NADPH | cytosol | 1.2.1.38 | WP_013634209.1 | -
Acetylornithine transaminase | N2-Acetyl-L-ornithine + 2-Oxoglutarate ⇌ N-Acetyl-L-glutamate 5-semialdehyde + L-Glutamate | cytosol | 2.6.1.11 | WP_013631261.1 or WP_013634211.1 | -
N-acetylornithine deacetylase | N-Acetyl-L-glutamate 5-semialdehyde + H2O → Acetate + L-Glutamate 5-semialdehyde | cytosol | - | WP_013634216.1 | -
L-glutamate 5-semialdehyde dehydratase (spontaneous) | L-Glutamate 5-semialdehyde → 1-Pyrroline-5-carboxylate + H+ + H2O | cytosol | - | none (spontaneous) | -
Pyrroline-5-carboxylate reductase | 1-Pyrroline-5-carboxylate + 2 H+ + NADPH → NADP+ + L-Proline | cytosol | 1.5.1.2 | WP_013634215.1 | -
Pyrroline-5-carboxylate reductase(nadh) | 1-Pyrroline-5-carboxylate + 2 H+ + NADH → NAD+ + L-Proline | cytosol | 1.5.99.8 | WP_013634215.1 | -
Glutamate 5-kinase | ATP + L-Glutamate → ADP + L-Glutamate 5-phosphate | cytosol | 2.7.2.11 | WP_013631837.1 | -
Glutamate-5-semialdehyde dehydrogenase | L-Glutamate 5-phosphate + H+ + NADPH → L-Glutamate 5-semialdehyde + NADP+ + Phosphate | cytosol | 1.2.1.41 | WP_013631838.1 | -
Succinate-semialdehyde dehydrogenase (NAD) | H2O + NAD+ + Succinic semialdehyde → 2 H+ + NADH + Succinate | cytosol | 1.2.1.24 | WP_013631860.1 | -
Succinate-semialdehyde dehydrogenase (NADP) | H2O + NADP+ + Succinic semialdehyde → 2 H+ + NADPH + Succinate | cytosol | 1.2.1.79 | WP_013631860.1 | -
Carbamoyl-phosphate synthase (glutamine-hydrolysing) | 2 ATP + L-Glutamine + H2O + Bicarbonate → 2 ADP + Carbamoyl phosphate + L-Glutamate + 2 H+ + Phosphate | cytosol | 6.3.5.5 | WP_013634156.1 or WP_013634608.1 or (WP_013634156.1 and WP_013634608.1) | -
Ornithine carbamoyltransferase | Carbamoyl phosphate + Ornithine ⇌ L-Citrulline + H+ + Phosphate | cytosol | 2.1.3.3 | WP_013634212.1 | -
Argininosuccinate synthase | L-Aspartate + ATP + L-Citrulline → AMP + N(omega)-(L-Arginino)succinate + H+ + Diphosphate | cytosol | 6.3.4.5 | WP_013634208.1 or WP_013634218.1 | -
Argininosuccinate lyase | N(omega)-(L-Arginino)succinate ⇌ L-Arginine + Fumarate | cytosol | 4.3.2.1 | WP_013634218.1 | -
Arginine decarboxylase | L-Arginine + H+ → Agmatine + CO2 | cytosol | 4.1.1.19 | WP_013631840.1 | -
Ornithine transaminase | 2-Oxoglutarate + Ornithine → L-Glutamate + L-Glutamate 5-semialdehyde | cytosol | 2.6.1.13 | WP_013631261.1 | -
Putrescine Transaminase | 2-Oxoglutarate + Putrescine → 4-Aminobutanal + L-Glutamate | cytosol | 2.6.1.82 | WP_013631261.1 | -